Putrescine biosynthesis via agmatine pathway in Aquipseudomonas campi

Class: Amine and polyamine biosynthesis. Proteins placed by automatic annotation (unreviewed entries).

Sub-pathway: N-carbamoylputrescine from agmatine
Step 1 of 1: agmatine deiminase (EC 3.5.3.12). Genes: aguA (HNE05_03880, A0A6M8FEB1), aguA (HNE05_19000, A0A6M8FNH0)
  agmatine + H2O = N-carbamoylputrescine + NH4(+) [RHEA:18037]
